Organism: Loigolactobacillus backii. Proteins placed by automatic annotation (unreviewed entries).

Sub-pathway: D-ribose 5-phosphate from beta-D-ribopyranose
Step 2 of 2: ribokinase (EC 2.7.1.15). Genes: rbsK (AYR53_03285, A0A192H0J5)
  D-ribose + ATP = D-ribose 5-phosphate + ADP + H(+) [RHEA:13697]

Pathway: D-ribose degradation (carbohydrate metabolism) in Loigolactobacillus backii.
